alpha-Linolenic acid metabolism - Deinococcus sonorensis
KEGG pathway dsc00592
Organism: Deinococcus sonorensis (Prokaryotes > Bacteria > Deinococcota > Deinococcus)
The steps and any description are KEGG's general ones. This genome's genes are matched to them by orthology.
Only part of this genome's gene assignments is listed here.
Class: Metabolism > Lipid metabolism

[Reactions]
- 3-Oxo-OPC8-CoA => OPC6-CoA. OPC6-CoA + Acetyl-CoA <=> CoA + 3-Oxo-OPC8-CoA (R07891, EC 2.3.1.16). Catalysed by acetyl-CoA acyltransferase: ABOD76_13830.
- 3-Oxo-OPC6-CoA => OPC4-CoA. OPC4-CoA + Acetyl-CoA <=> CoA + 3-Oxo-OPC6-CoA (R07895, EC 2.3.1.16). Catalysed by acetyl-CoA acyltransferase: ABOD76_13830.
- 3-Oxo-OPC4-CoA => (+)-7-Isojasmonic acid CoA. (+)-7-Isojasmonic acid CoA + Acetyl-CoA <=> CoA + 3-Oxo-OPC4-CoA (R07899, EC 2.3.1.16). Catalysed by acetyl-CoA acyltransferase: ABOD76_13830.
